Organism: Listeria cornellensis FSL F6-0969. Proteins placed by automatic annotation (unreviewed entries).

Sub-pathway: CO(2) and NH(3) from carbamoyl phosphate
Step 1 of 1: carbamate kinase (EC 2.7.2.2). Genes: PCORN_01955 (W7C657)
  hydrogencarbonate + NH4(+) + ATP = carbamoyl phosphate + ADP + H2O + H(+) [RHEA:10152]

Pathway: carbamoyl phosphate degradation (metabolic intermediate metabolism) in Listeria cornellensis FSL F6-0969.
